Organism: Lolium perenne
Source: MapMan bin assignment (PLAZA 5.0)

Genes assigned to this bin (1):
- V3.Lp_chr4_0G2400

MapMan bin: RNA biosynthesis > RNA polymerase II-dependent transcription > transcription elongation > ELONGATOR transcription elongation complex > associated regulatory component DRL1
Identifier: 15.3.5.2.7
Parent bin: RNA biosynthesis > RNA polymerase II-dependent transcription > transcription elongation > ELONGATOR transcription elongation complex
